Cell Envelope Biosynthesis in Pelagibaca bermudensis HTCC2601
Subsystem of EMBL GEMs Pelagibaca bermudensis HTCC2601, a genome-scale metabolic model of Pelagibaca bermudensis HTCC2601. It holds 100 reactions and 43 genes.
The model file names no subsystems; reactions are grouped by the subsystem or pathway that their identifiers have in BiGG, VMH, KEGG or MetaCyc, so a group may be only a fragment of its pathway.

1. 3-oxoacyl-[acyl-carrier-protein] reductase (n-C4:0), EC 1.1.1.100
   Acetoacetyl-ACP + H+ + Nicotinamide adenine dinucleotide phosphate - reduced <=> (3R)-3-Hydroxyacyl-[acyl-carrier protein] + Nicotinamide adenine dinucleotide phosphate  (cytosol)
   Genes: phbB [WP_007794037_1] or WP_007800265.1 or WP_007801457.1 or WP_007802178.1 or fabG [WP_007802663_1] or WP_007803081.1

2. 3-hydroxyacyl-[acyl-carrier-protein] dehydratase (n-C4:0), EC 4.2.1.58
   (3R)-3-Hydroxyacyl-[acyl-carrier protein] => But-2-enoyl-[acyl-carrier protein] + H2O  (cytosol)
   Genes: fabA [WP_007792321_1] or fabZ [WP_007800536_1]

3. Enoyl-[acyl-carrier-protein] reductase (NADH) (n-C4:0), EC 2.3.1.-
   But-2-enoyl-[acyl-carrier protein] + H+ + Nicotinamide adenine dinucleotide - reduced => Butyryl-ACP (n-C4:0ACP) + Nicotinamide adenine dinucleotide  (cytosol)
   Genes: WP_007800439.1

4. 3-oxoacyl-[acyl-carrier-protein] synthase (n-C6:0), EC 2.3.1.86
   Butyryl-ACP (n-C4:0ACP) + H+ + Malonyl-[acyl-carrier protein] => 3-Oxohexanoyl-[acyl-carrier protein] + Acyl carrier protein + CO2  (cytosol)
   Genes: WP_007800093.1 or WP_007800886.1 or fabB [WP_040545002_1]

5. 3-oxoacyl-[acyl-carrier-protein] reductase (n-C6:0), EC 2.3.1.86
   3-Oxohexanoyl-[acyl-carrier protein] + H+ + Nicotinamide adenine dinucleotide phosphate - reduced <=> (R)-3-Hydroxyhexanoyl-[acyl-carrier protein] + Nicotinamide adenine dinucleotide phosphate  (cytosol)
   Genes: phbB [WP_007794037_1] or WP_007800265.1 or WP_007801457.1 or WP_007802178.1 or fabG [WP_007802663_1] or WP_007803081.1

6. 3-hydroxyacyl-[acyl-carrier-protein] dehydratase (n-C6:0), EC 4.2.1.59
   (R)-3-Hydroxyhexanoyl-[acyl-carrier protein] => H2O + Trans-Hex-2-enoyl-[acyl-carrier protein]  (cytosol)
   Genes: fabA [WP_007792321_1] or fabZ [WP_007800536_1]

7. Enoyl-[acyl-carrier-protein] reductase (NADH) (n-C6:0), EC 2.3.1.-
   H+ + Nicotinamide adenine dinucleotide - reduced + Trans-Hex-2-enoyl-[acyl-carrier protein] => Hexanoyl-ACP (n-C6:0ACP) + Nicotinamide adenine dinucleotide  (cytosol)
   Genes: WP_007800439.1

8. 3-oxoacyl-[acyl-carrier-protein] synthase (n-C8:0), EC 2.3.1.86
   H+ + Hexanoyl-ACP (n-C6:0ACP) + Malonyl-[acyl-carrier protein] => 3-Oxooctanoyl-[acyl-carrier protein] + Acyl carrier protein + CO2  (cytosol)
   Genes: WP_007800093.1 or WP_007800886.1 or fabB [WP_040545002_1]

9. 3-oxoacyl-[acyl-carrier-protein] reductase (n-C8:0), EC 2.3.1.86
   3-Oxooctanoyl-[acyl-carrier protein] + H+ + Nicotinamide adenine dinucleotide phosphate - reduced <=> (R)-3-Hydroxyoctanoyl-[acyl-carrier protein] + Nicotinamide adenine dinucleotide phosphate  (cytosol)
   Genes: phbB [WP_007794037_1] or WP_007800265.1 or WP_007801457.1 or WP_007802178.1 or fabG [WP_007802663_1] or WP_007803081.1

10. 3-hydroxyacyl-[acyl-carrier-protein] dehydratase (n-C8:0), EC 4.2.1.59
   (R)-3-Hydroxyoctanoyl-[acyl-carrier protein] => H2O + Trans-Oct-2-enoyl-[acyl-carrier protein]  (cytosol)
   Genes: fabA [WP_007792321_1] or fabZ [WP_007800536_1]

11. Enoyl-[acyl-carrier-protein] reductase (NADH) (n-C8:0), EC 2.3.1.-
   H+ + Nicotinamide adenine dinucleotide - reduced + Trans-Oct-2-enoyl-[acyl-carrier protein] => Nicotinamide adenine dinucleotide + Octanoyl-ACP (n-C8:0ACP)  (cytosol)
   Genes: WP_007800439.1

12. 3-oxoacyl-[acyl-carrier-protein] synthase (n-C10:0), EC 2.3.1.86
   H+ + Malonyl-[acyl-carrier protein] + Octanoyl-ACP (n-C8:0ACP) => 3-Oxodecanoyl-[acyl-carrier protein] + Acyl carrier protein + CO2  (cytosol)
   Genes: WP_007800093.1 or WP_007800886.1 or fabB [WP_040545002_1]

13. 3-oxoacyl-[acyl-carrier-protein] reductase (n-C10:0), EC 2.3.1.86
   3-Oxodecanoyl-[acyl-carrier protein] + H+ + Nicotinamide adenine dinucleotide phosphate - reduced <=> (R)-3-Hydroxydecanoyl-[acyl-carrier protein] + Nicotinamide adenine dinucleotide phosphate  (cytosol)
   Genes: phbB [WP_007794037_1] or WP_007800265.1 or WP_007801457.1 or WP_007802178.1 or fabG [WP_007802663_1] or WP_007803081.1

14. 3-hydroxyacyl-[acyl-carrier-protein] dehydratase (n-C10:0), EC 4.2.1.59
   (R)-3-Hydroxydecanoyl-[acyl-carrier protein] => H2O + Trans-Dec-2-enoyl-[acyl-carrier protein]  (cytosol)
   Genes: fabA [WP_007792321_1] or fabZ [WP_007800536_1]

15. Enoyl-[acyl-carrier-protein] reductase (NADH) (n-C10:0), EC 2.3.1.-
   H+ + Nicotinamide adenine dinucleotide - reduced + Trans-Dec-2-enoyl-[acyl-carrier protein] => Decanoyl-ACP (n-C10:0ACP) + Nicotinamide adenine dinucleotide  (cytosol)
   Genes: WP_007800439.1

16. 3-oxoacyl-[acyl-carrier-protein] synthase (n-C12:0), EC 2.3.1.86
   Decanoyl-ACP (n-C10:0ACP) + H+ + Malonyl-[acyl-carrier protein] => 3-Oxododecanoyl-[acyl-carrier protein] + Acyl carrier protein + CO2  (cytosol)
   Genes: WP_007800093.1 or WP_007800886.1 or fabB [WP_040545002_1]

17. 3-oxoacyl-[acyl-carrier-protein] reductase (n-C12:0), EC 2.3.1.86
   3-Oxododecanoyl-[acyl-carrier protein] + H+ + Nicotinamide adenine dinucleotide phosphate - reduced <=> (R)-3-Hydroxydodecanoyl-[acyl-carrier protein] + Nicotinamide adenine dinucleotide phosphate  (cytosol)
   Genes: phbB [WP_007794037_1] or WP_007800265.1 or WP_007801457.1 or WP_007802178.1 or fabG [WP_007802663_1] or WP_007803081.1

18. 3-hydroxyacyl-[acyl-carrier-protein] dehydratase (n-C12:0), EC 4.2.1.59
   (R)-3-Hydroxydodecanoyl-[acyl-carrier protein] => H2O + Trans-Dodec-2-enoyl-[acyl-carrier protein]  (cytosol)
   Genes: fabA [WP_007792321_1] or fabZ [WP_007800536_1]

19. Enoyl-[acyl-carrier-protein] reductase (NADH) (n-C12:0), EC 2.3.1.-
   H+ + Nicotinamide adenine dinucleotide - reduced + Trans-Dodec-2-enoyl-[acyl-carrier protein] => Dodecanoyl-ACP (n-C12:0ACP) + Nicotinamide adenine dinucleotide  (cytosol)
   Genes: WP_007800439.1

20. 3-oxoacyl-[acyl-carrier-protein] synthase (n-C14:0), EC 2.3.1.86
   Dodecanoyl-ACP (n-C12:0ACP) + H+ + Malonyl-[acyl-carrier protein] => 3-Oxotetradecanoyl-[acyl-carrier protein] + Acyl carrier protein + CO2  (cytosol)
   Genes: WP_007800093.1 or WP_007800886.1 or fabB [WP_040545002_1]

21. 3-oxoacyl-[acyl-carrier-protein] reductase (n-C14:0), EC 2.3.1.86
   3-Oxotetradecanoyl-[acyl-carrier protein] + H+ + Nicotinamide adenine dinucleotide phosphate - reduced <=> (R)-3-Hydroxytetradecanoyl-[acyl-carrier protein] + Nicotinamide adenine dinucleotide phosphate  (cytosol)
   Genes: phbB [WP_007794037_1] or WP_007800265.1 or WP_007801457.1 or WP_007802178.1 or fabG [WP_007802663_1] or WP_007803081.1

22. 3-hydroxyacyl-[acyl-carrier-protein] dehydratase (n-C14:0), EC 4.2.1.59
   (R)-3-Hydroxytetradecanoyl-[acyl-carrier protein] => H2O + Trans-Tetradec-2-enoyl-[acyl-carrier protein]  (cytosol)
   Genes: fabA [WP_007792321_1] or fabZ [WP_007800536_1]

23. Enoyl-[acyl-carrier-protein] reductase (NADH) (n-C14:0), EC 2.3.1.-
   H+ + Nicotinamide adenine dinucleotide - reduced + Trans-Tetradec-2-enoyl-[acyl-carrier protein] => Myristoyl-ACP (n-C14:0ACP) + Nicotinamide adenine dinucleotide  (cytosol)
   Genes: WP_007800439.1

24. 3-oxoacyl-[acyl-carrier-protein] synthase (n-C16:0), EC 2.3.1.86
   H+ + Malonyl-[acyl-carrier protein] + Myristoyl-ACP (n-C14:0ACP) => 3-Oxohexadecanoyl-[acyl-carrier protein] + Acyl carrier protein + CO2  (cytosol)
   Genes: WP_007800093.1 or WP_007800886.1 or fabB [WP_040545002_1]

25. 3-oxoacyl-[acyl-carrier-protein] reductase (n-C16:0), EC 2.3.1.86
   3-Oxohexadecanoyl-[acyl-carrier protein] + H+ + Nicotinamide adenine dinucleotide phosphate - reduced <=> R-3-hydroxypalmitoyl-[acyl-carrier protein] + Nicotinamide adenine dinucleotide phosphate  (cytosol)
   Genes: phbB [WP_007794037_1] or WP_007800265.1 or WP_007801457.1 or WP_007802178.1 or fabG [WP_007802663_1] or WP_007803081.1

26. 3-hydroxyacyl-[acyl-carrier-protein] dehydratase (n-C16:0), EC 4.2.1.59
   R-3-hydroxypalmitoyl-[acyl-carrier protein] => H2O + Trans-Hexadec-2-enoyl-[acyl-carrier protein]  (cytosol)
   Genes: fabA [WP_007792321_1] or fabZ [WP_007800536_1]

27. Enoyl-[acyl-carrier-protein] reductase (NADH) (n-C16:0), EC 1.3.1.9
   H+ + Nicotinamide adenine dinucleotide - reduced + Trans-Hexadec-2-enoyl-[acyl-carrier protein] => Nicotinamide adenine dinucleotide + Palmitoyl-ACP (n-C16:0ACP)  (cytosol)
   Genes: WP_007800439.1

28. 3-oxoacyl-[acyl-carrier-protein] synthase (n-C18:0), EC 2.3.1.41
   H+ + Malonyl-[acyl-carrier protein] + Palmitoyl-ACP (n-C16:0ACP) => 3-Oxooctadecanoyl-[acyl-carrier protein] + Acyl carrier protein + CO2  (cytosol)
   Genes: WP_007800093.1 or WP_007800886.1 or fabB [WP_040545002_1]

29. 3-oxoacyl-[acyl-carrier-protein] reductase (n-C18:0), EC 1.1.1.100
   3-Oxooctadecanoyl-[acyl-carrier protein] + H+ + Nicotinamide adenine dinucleotide phosphate - reduced <=> (R)-3-Hydroxyoctadecanoyl-[acyl-carrier protein] + Nicotinamide adenine dinucleotide phosphate  (cytosol)
   Genes: phbB [WP_007794037_1] or WP_007800265.1 or WP_007801457.1 or WP_007802178.1 or fabG [WP_007802663_1] or WP_007803081.1

30. 3-hydroxyacyl-[acyl-carrier-protein] dehydratase (n-C18:0), EC 4.2.1.61
   (R)-3-Hydroxyoctadecanoyl-[acyl-carrier protein] => H2O + Trans-octadec-2-enoyl-[acyl-carrier protein]  (cytosol)
   Genes: fabA [WP_007792321_1] or fabZ [WP_007800536_1]

31. Enoyl-[acyl-carrier-protein] reductase (NADH) (n-C18:0), EC 1.3.1.9
   H+ + Nicotinamide adenine dinucleotide - reduced + Trans-octadec-2-enoyl-[acyl-carrier protein] => Nicotinamide adenine dinucleotide + Octadecanoyl-ACP (n-C18:0ACP)  (cytosol)
   Genes: WP_007800439.1

32. Enoyl-[acyl-carrier-protein] reductase (NADPH) (n-C18:0), EC 1.3.1.10
   H+ + Nicotinamide adenine dinucleotide phosphate - reduced + Trans-octadec-2-enoyl-[acyl-carrier protein] => Nicotinamide adenine dinucleotide phosphate + Octadecanoyl-ACP (n-C18:0ACP)  (cytosol)
   Genes: JF542_RS01465 [WP_007792328_1] or WP_007800439.1

33. Enoyl-[acyl-carrier-protein] reductase (NADPH) (n-C16:0), EC 1.3.1.10
   H+ + Nicotinamide adenine dinucleotide phosphate - reduced + Trans-Hexadec-2-enoyl-[acyl-carrier protein] => Nicotinamide adenine dinucleotide phosphate + Palmitoyl-ACP (n-C16:0ACP)  (cytosol)
   Genes: JF542_RS01465 [WP_007792328_1] or WP_007800439.1

34. Enoyl-[acyl-carrier-protein] reductase (NADPH) (n-C14:0), EC 2.3.1.86
   H+ + Nicotinamide adenine dinucleotide phosphate - reduced + Trans-Tetradec-2-enoyl-[acyl-carrier protein] => Myristoyl-ACP (n-C14:0ACP) + Nicotinamide adenine dinucleotide phosphate  (cytosol)
   Genes: JF542_RS01465 [WP_007792328_1] or WP_007800439.1

35. Enoyl-[acyl-carrier-protein] reductase (NADPH) (n-C12:0), EC 2.3.1.86
   H+ + Nicotinamide adenine dinucleotide phosphate - reduced + Trans-Dodec-2-enoyl-[acyl-carrier protein] => Dodecanoyl-ACP (n-C12:0ACP) + Nicotinamide adenine dinucleotide phosphate  (cytosol)
   Genes: JF542_RS01465 [WP_007792328_1] or WP_007800439.1

36. Enoyl-[acyl-carrier-protein] reductase (NADPH) (n-C10:0), EC 2.3.1.86
   H+ + Nicotinamide adenine dinucleotide phosphate - reduced + Trans-Dec-2-enoyl-[acyl-carrier protein] => Decanoyl-ACP (n-C10:0ACP) + Nicotinamide adenine dinucleotide phosphate  (cytosol)
   Genes: JF542_RS01465 [WP_007792328_1] or WP_007800439.1

37. Trans-2-decenoyl-ACP isomerase
   Trans-Dec-2-enoyl-[acyl-carrier protein] <=> Cis-dec-3-enoyl-[acyl-carrier protein] (n-C10:1)  (cytosol)
   Genes: fabA [WP_007792321_1] or fabZ [WP_007800536_1]

38. 3-oxoacyl-[acyl-carrier-protein] synthase (n-C12:1), EC 2.3.1.41
   Cis-dec-3-enoyl-[acyl-carrier protein] (n-C10:1) + H+ + Malonyl-[acyl-carrier protein] => 3-oxo-cis-dodec-5-enoyl-[acyl-carrier protein] + Acyl carrier protein + CO2  (cytosol)
   Genes: WP_007800093.1 or WP_007800886.1 or fabB [WP_040545002_1]

39. 3-oxoacyl-[acyl-carrier-protein] reductase (n-C12:1), EC 1.1.1.100
   3-oxo-cis-dodec-5-enoyl-[acyl-carrier protein] + H+ + Nicotinamide adenine dinucleotide phosphate - reduced => (R)-3-hydroxy-cis-dodec-5-enoyl-[acyl-carrier protein] + Nicotinamide adenine dinucleotide phosphate  (cytosol)
   Genes: phbB [WP_007794037_1] or WP_007800265.1 or WP_007801457.1 or WP_007802178.1 or fabG [WP_007802663_1] or WP_007803081.1

40. 3-hydroxyacyl-[acyl-carrier-protein] dehydratase (n-C12:1), EC 4.2.1.61
   (R)-3-hydroxy-cis-dodec-5-enoyl-[acyl-carrier protein] => H2O + Trans-3-cis-5-dodecenoyl-[acyl-carrier protein]  (cytosol)
   Genes: fabA [WP_007792321_1] or fabZ [WP_007800536_1]

41. Enoyl-[acyl-carrier-protein] reductase (NADH) (n-C12:1), EC 1.3.1.9
   H+ + Nicotinamide adenine dinucleotide - reduced + Trans-3-cis-5-dodecenoyl-[acyl-carrier protein] => Cis-dodec-5-enoyl-[acyl-carrier protein] (n-C12:1) + Nicotinamide adenine dinucleotide  (cytosol)
   Genes: WP_007800439.1

42. 3-oxoacyl-[acyl-carrier-protein] synthase (n-C14:1), EC 2.3.1.41
   Cis-dodec-5-enoyl-[acyl-carrier protein] (n-C12:1) + H+ + Malonyl-[acyl-carrier protein] => 3-oxo-cis-myristol-7-eoyl-[acyl-carrier protein] + Acyl carrier protein + CO2  (cytosol)
   Genes: WP_007800093.1 or WP_007800886.1 or fabB [WP_040545002_1]

43. 3-oxoacyl-[acyl-carrier-protein] reductase (n-C14:1), EC 1.1.1.100
   3-oxo-cis-myristol-7-eoyl-[acyl-carrier protein] + H+ + Nicotinamide adenine dinucleotide phosphate - reduced => (R)-3-hydroxy-cis-myristol-7-eoyl-[acyl-carrier protein] + Nicotinamide adenine dinucleotide phosphate  (cytosol)
   Genes: phbB [WP_007794037_1] or WP_007800265.1 or WP_007801457.1 or WP_007802178.1 or fabG [WP_007802663_1] or WP_007803081.1

44. 3-hydroxyacyl-[acyl-carrier-protein] dehydratase (n-C14:1), EC 4.2.1.61
   (R)-3-hydroxy-cis-myristol-7-eoyl-[acyl-carrier protein] => H2O + Trans-3-cis-7-myristoleoyl-[acyl-carrier protein]  (cytosol)
   Genes: fabA [WP_007792321_1] or fabZ [WP_007800536_1]

45. Enoyl-[acyl-carrier-protein] reductase (NADH) (n-C14:1), EC 1.3.1.9
   H+ + Nicotinamide adenine dinucleotide - reduced + Trans-3-cis-7-myristoleoyl-[acyl-carrier protein] => Nicotinamide adenine dinucleotide + Cis-tetradec-7-enoyl-[acyl-carrier protein] (n-C14:1)  (cytosol)
   Genes: WP_007800439.1

46. 3-oxoacyl-[acyl-carrier-protein] synthase (n-C16:1), EC 2.3.1.41
   H+ + Malonyl-[acyl-carrier protein] + Cis-tetradec-7-enoyl-[acyl-carrier protein] (n-C14:1) => 3-oxo-cis-palm-9-eoyl-[acyl-carrier protein] + Acyl carrier protein + CO2  (cytosol)
   Genes: WP_007800093.1 or WP_007800886.1 or fabB [WP_040545002_1]

47. 3-oxoacyl-[acyl-carrier-protein] reductase (n-C16:1), EC 1.1.1.100
   3-oxo-cis-palm-9-eoyl-[acyl-carrier protein] + H+ + Nicotinamide adenine dinucleotide phosphate - reduced => (R)-3-hydroxy-cis-palm-9-eoyl-[acyl-carrier protein] + Nicotinamide adenine dinucleotide phosphate  (cytosol)
   Genes: phbB [WP_007794037_1] or WP_007800265.1 or WP_007801457.1 or WP_007802178.1 or fabG [WP_007802663_1] or WP_007803081.1

48. 3-hydroxyacyl-[acyl-carrier-protein] dehydratase (n-C16:1), EC 4.2.1.61
   (R)-3-hydroxy-cis-palm-9-eoyl-[acyl-carrier protein] => H2O + Trans-3-cis-9-palmitoleoyl-[acyl-carrier protein]  (cytosol)
   Genes: fabA [WP_007792321_1] or fabZ [WP_007800536_1]

49. Enoyl-[acyl-carrier-protein] reductase (NADH) (n-C16:1), EC 1.3.1.9
   H+ + Nicotinamide adenine dinucleotide - reduced + Trans-3-cis-9-palmitoleoyl-[acyl-carrier protein] => Cis-hexadec-9-enoyl-[acyl-carrier protein] (n-C16:1) + Nicotinamide adenine dinucleotide  (cytosol)
   Genes: WP_007800439.1

50. 3-oxoacyl-[acyl-carrier-protein] synthase (n-C18:1), EC 2.3.1.179
   H+ + Cis-hexadec-9-enoyl-[acyl-carrier protein] (n-C16:1) + Malonyl-[acyl-carrier protein] => 3-oxo-cis-vacc-11-enoyl-[acyl-carrier protein] + Acyl carrier protein + CO2  (cytosol)
   Genes: WP_007800093.1 or WP_007800886.1 or fabB [WP_040545002_1]

51. 3-oxoacyl-[acyl-carrier-protein] reductase (n-C18:1), EC 1.1.1.100
   3-oxo-cis-vacc-11-enoyl-[acyl-carrier protein] + H+ + Nicotinamide adenine dinucleotide phosphate - reduced => (R)-3-hydroxy-cis-vacc-11-enoyl-[acyl-carrier protein] + Nicotinamide adenine dinucleotide phosphate  (cytosol)
   Genes: phbB [WP_007794037_1] or WP_007800265.1 or WP_007801457.1 or WP_007802178.1 or fabG [WP_007802663_1] or WP_007803081.1

52. 3-hydroxyacyl-[acyl-carrier-protein] dehydratase (n-C18:1), EC 4.2.1.61
   (R)-3-hydroxy-cis-vacc-11-enoyl-[acyl-carrier protein] => H2O + Trans-3-cis-11-vacceoyl-[acyl-carrier protein]  (cytosol)
   Genes: fabA [WP_007792321_1] or fabZ [WP_007800536_1]

53. Enoyl-[acyl-carrier-protein] reductase (NADH) (n-C18:1), EC 1.3.1.9
   H+ + Nicotinamide adenine dinucleotide - reduced + Trans-3-cis-11-vacceoyl-[acyl-carrier protein] => Nicotinamide adenine dinucleotide + Cis-octadec-11-enoyl-[acyl-carrier protein] (n-C18:1)  (cytosol)
   Genes: WP_007800439.1

54. Enoyl-[acyl-carrier-protein] reductase (NADPH) (n-C18:1), EC 1.3.1.10
   H+ + Nicotinamide adenine dinucleotide phosphate - reduced + Trans-3-cis-11-vacceoyl-[acyl-carrier protein] => Nicotinamide adenine dinucleotide phosphate + Cis-octadec-11-enoyl-[acyl-carrier protein] (n-C18:1)  (cytosol)
   Genes: JF542_RS01465 [WP_007792328_1] or WP_007800439.1

55. Enoyl-[acyl-carrier-protein] reductase (NADPH) (n-C16:1), EC 1.3.1.10
   H+ + Nicotinamide adenine dinucleotide phosphate - reduced + Trans-3-cis-9-palmitoleoyl-[acyl-carrier protein] => Cis-hexadec-9-enoyl-[acyl-carrier protein] (n-C16:1) + Nicotinamide adenine dinucleotide phosphate  (cytosol)
   Genes: JF542_RS01465 [WP_007792328_1] or WP_007800439.1

56. Enoyl-[acyl-carrier-protein] reductase (NADPH) (n-C14:1), EC 1.3.1.10
   H+ + Nicotinamide adenine dinucleotide phosphate - reduced + Trans-3-cis-7-myristoleoyl-[acyl-carrier protein] => Nicotinamide adenine dinucleotide phosphate + Cis-tetradec-7-enoyl-[acyl-carrier protein] (n-C14:1)  (cytosol)
   Genes: JF542_RS01465 [WP_007792328_1] or WP_007800439.1

57. Enoyl-[acyl-carrier-protein] reductase (NADPH) (n-C12:1), EC 1.3.1.10
   H+ + Nicotinamide adenine dinucleotide phosphate - reduced + Trans-3-cis-5-dodecenoyl-[acyl-carrier protein] => Cis-dodec-5-enoyl-[acyl-carrier protein] (n-C12:1) + Nicotinamide adenine dinucleotide phosphate  (cytosol)
   Genes: JF542_RS01465 [WP_007792328_1] or WP_007800439.1

58. Enoyl-[acyl-carrier-protein] reductase (NADPH) (n-C8:0), EC 2.3.1.86
   H+ + Nicotinamide adenine dinucleotide phosphate - reduced + Trans-Oct-2-enoyl-[acyl-carrier protein] => Nicotinamide adenine dinucleotide phosphate + Octanoyl-ACP (n-C8:0ACP)  (cytosol)
   Genes: JF542_RS01465 [WP_007792328_1] or WP_007800439.1

59. Enoyl-[acyl-carrier-protein] reductase (NADPH) (n-C6:0), EC 2.3.1.86
   H+ + Nicotinamide adenine dinucleotide phosphate - reduced + Trans-Hex-2-enoyl-[acyl-carrier protein] => Hexanoyl-ACP (n-C6:0ACP) + Nicotinamide adenine dinucleotide phosphate  (cytosol)
   Genes: JF542_RS01465 [WP_007792328_1] or WP_007800439.1

60. Enoyl-[acyl-carrier-protein] reductase (NADPH) (n-C4:0), EC 2.3.1.86
   But-2-enoyl-[acyl-carrier protein] + H+ + Nicotinamide adenine dinucleotide phosphate - reduced => Butyryl-ACP (n-C4:0ACP) + Nicotinamide adenine dinucleotide phosphate  (cytosol)
   Genes: JF542_RS01465 [WP_007792328_1] or WP_007800439.1

61. D-alanine-D-alanine ligase (reversible), EC 6.3.2.4
   2 D-Alanine + ATP <=> ADP + D-Alanyl-D-alanine + H+ + Phosphate  (cytosol)
   Genes: WP_040544994.1

62. UDP-N-acetylmuramoyl-L-alanyl-D-glutamyl-meso-2,6-diaminopimeloyl-D-alanyl-D-alanine synthetase, EC 6.3.2.10
   D-Alanyl-D-alanine + ATP + UDP-N-acetylmuramoyl-L-alanyl-D-gamma-glutamyl-meso-2,6-diaminopimelate => ADP + H+ + Phosphate + UDP-N-acetylmuramoyl-L-alanyl-D-glutamyl-meso-2,6-diaminopimeloyl-D-alanyl-D-alanine  (cytosol)
   Genes: WP_007799163.1

63. Phospho-N-acetylmuramoyl-pentapeptide-transferase (meso-2,6-diaminopimelate), EC 2.7.8.13
   Undecaprenyl phosphate + UDP-N-acetylmuramoyl-L-alanyl-D-glutamyl-meso-2,6-diaminopimeloyl-D-alanyl-D-alanine => Undecaprenyl-diphospho-N-acetylmuramoyl-L-alanyl-D-glutamyl-meso-2,6-diaminopimeloyl-D-alanyl-D-alanine + UMP  (cytosol)
   Genes: WP_007799165.1

64. UDP-N-acetylglucosamine-N-acetylmuramyl-(pentapeptide)pyrophosphoryl-undecaprenol N-acetylglucosamine transferase, EC 2.4.1.227
   UDP-N-acetyl-D-glucosamine + Undecaprenyl-diphospho-N-acetylmuramoyl-L-alanyl-D-glutamyl-meso-2,6-diaminopimeloyl-D-alanyl-D-alanine => H+ + Undecaprenyl-diphospho-N-acetylmuramoyl-(N-acetylglucosamine)-L-ala-D-glu-meso-2,6-diaminopimeloyl-D-ala-D-ala + UDP  (cytosol)
   Genes: WP_007799174.1

65. Ethanolamine ammonia-lyase, EC 4.3.1.7
   Ethanolamine => Acetaldehyde + Ammonium  (cytosol)
   Genes: WP_007794864.1 and WP_007794865.1

66. Fatty-acid-CoA ligase (decanoate transport via vectoral Co-A coupling)
   ATP [cytosol] + Coenzyme A [cytosol] + Decanoate (n-C10:0) [periplasm] + H+ [periplasm] => AMP [cytosol] + Decanoyl-CoA (n-C10:0CoA) [cytosol] + H+ [cytosol] + Diphosphate [cytosol]
   Genes: WP_007797682.1 or WP_007799368.1 or WP_007803754.1 or WP_083793981.1

67. Fatty-acid-CoA ligase (dodecanoate transport via vectoral Co-A coupling)
   ATP [cytosol] + Coenzyme A [cytosol] + Dodecanoate (n-C12:0) [periplasm] + H+ [periplasm] => AMP [cytosol] + Dodecanoyl-CoA (n-C12:0CoA) [cytosol] + H+ [cytosol] + Diphosphate [cytosol]
   Genes: WP_007797682.1 or WP_007799368.1 or WP_007803754.1 or WP_083793981.1

68. Fatty-acid-CoA ligase (tetradecanoate transport via vectoral Co-A coupling)
   ATP [cytosol] + Coenzyme A [cytosol] + H+ [periplasm] + Tetradecanoate (n-C14:0) [periplasm] => AMP [cytosol] + H+ [cytosol] + Diphosphate [cytosol] + Tetradecanoyl-CoA (n-C14:0CoA) [cytosol]
   Genes: WP_007797682.1 or WP_007799368.1 or WP_007803754.1 or WP_083793981.1

69. Fatty-acid-CoA thioesterase (tetradecanoate), EC 3.1.2.2
   H2O + Tetradecanoyl-CoA (n-C14:0CoA) => Coenzyme A + H+ + Tetradecanoate (n-C14:0)  (cytosol)
   Genes: JF542_RS06270 [WP_007802621_1]

70. Fatty-acid-CoA ligase (tetradecenoate transport via vectoral Co-A coupling)
   ATP [cytosol] + Coenzyme A [cytosol] + H+ [periplasm] + Tetradecenoate (n-C14:1) [periplasm] => AMP [cytosol] + H+ [cytosol] + Diphosphate [cytosol] + Tetradecenoyl-CoA (n-C14:1CoA) [cytosol]
   Genes: WP_007797682.1 or WP_007803754.1 or WP_083793981.1

71. Fatty-acid-CoA ligase (hexadecanoate transport via vectoral Co-A coupling)
   ATP [cytosol] + Coenzyme A [cytosol] + H+ [periplasm] + Hexadecanoate (n-C16:0) [periplasm] => AMP [cytosol] + H+ [cytosol] + Palmitoyl-CoA (n-C16:0CoA) [cytosol] + Diphosphate [cytosol]
   Genes: WP_007797682.1 or WP_007799368.1 or WP_007803754.1 or WP_083793981.1

72. Fatty-acid-CoA thioesterase (hexadecanoate), EC 3.1.2.22
   H2O + Palmitoyl-CoA (n-C16:0CoA) => Coenzyme A + H+ + Hexadecanoate (n-C16:0)  (cytosol)
   Genes: JF542_RS06270 [WP_007802621_1]

73. Fatty-acid-CoA ligase (hexadecenoate transport via vectoral Co-A coupling)
   ATP [cytosol] + Coenzyme A [cytosol] + H+ [periplasm] + Hexadecenoate (n-C16:1) [periplasm] => AMP [cytosol] + H+ [cytosol] + Hexadecenoyl-CoA (n-C16:1CoA) [cytosol] + Diphosphate [cytosol]
   Genes: WP_007797682.1 or WP_007803754.1 or WP_083793981.1

74. Fatty-acid-CoA thioesterase (hexadecenoate)
   H2O + Hexadecenoyl-CoA (n-C16:1CoA) => Coenzyme A + H+ + Hexadecenoate (n-C16:1)  (cytosol)
   Genes: JF542_RS06270 [WP_007802621_1]

75. Fatty-acid-CoA ligase (octadecanoate transport via vectoral Co-A coupling)
   ATP [cytosol] + Coenzyme A [cytosol] + H+ [periplasm] + Octadecanoate (n-C18:0) [periplasm] => AMP [cytosol] + H+ [cytosol] + Diphosphate [cytosol] + Stearoyl-CoA (n-C18:0CoA) [cytosol]
   Genes: WP_007797682.1 or WP_007803754.1 or WP_083793981.1

76. Fatty-acid-CoA ligase (octadecenoate transport via vectoral Co-A coupling)
   ATP [cytosol] + Coenzyme A [cytosol] + H+ [periplasm] + Octadecenoate (n-C18:1) [periplasm] => AMP [cytosol] + H+ [cytosol] + Octadecenoyl-CoA (n-C18:1CoA) [cytosol] + Diphosphate [cytosol]
   Genes: WP_007797682.1 or WP_007803754.1 or WP_083793981.1

77. Fatty-acid-CoA ligase (hexanoate transport via vectoral Co-A coupling)
   ATP [cytosol] + Coenzyme A [cytosol] + H+ [periplasm] + Hexanoate (n-C6:0) [periplasm] => AMP [cytosol] + H+ [cytosol] + Hexanoyl-CoA (n-C6:0CoA) [cytosol] + Diphosphate [cytosol]
   Genes: WP_007797682.1 or WP_007799368.1 or WP_007803754.1 or WP_083793981.1

78. Fatty-acid-CoA ligase (octanoate transport via vectoral Co-A coupling)
   ATP [cytosol] + Coenzyme A [cytosol] + H+ [periplasm] + Octanoate (n-C8:0) [periplasm] => AMP [cytosol] + H+ [cytosol] + Octanoyl-CoA (n-C8:0CoA) [cytosol] + Diphosphate [cytosol]
   Genes: WP_007797682.1 or WP_007799368.1 or WP_007803754.1 or WP_083793981.1

79. Glucosamine-1-phosphate N-acetyltransferase, EC 2.3.1.157
   Acetyl-CoA + D-Glucosamine 1-phosphate => N-Acetyl-D-glucosamine 1-phosphate + Coenzyme A + H+  (cytosol)
   Genes: WP_007799580.1

80. UDP-N-acetylglucosamine diphosphorylase, EC 2.7.7.23
   N-Acetyl-D-glucosamine 1-phosphate + H+ + UTP => Diphosphate + UDP-N-acetyl-D-glucosamine  (cytosol)
   Genes: WP_007799580.1

81. UDP-N-acetylglucosamine 1-carboxyvinyltransferase, EC 2.5.1.7
   Phosphoenolpyruvate + UDP-N-acetyl-D-glucosamine => Phosphate + UDP-N-acetyl-3-O-(1-carboxyvinyl)-D-glucosamine  (cytosol)
   Genes: WP_007792602.1

82. UDP-N-acetylenolpyruvoylglucosamine reductase, EC 1.3.1.98
   H+ + Nicotinamide adenine dinucleotide phosphate - reduced + UDP-N-acetyl-3-O-(1-carboxyvinyl)-D-glucosamine => Nicotinamide adenine dinucleotide phosphate + UDP-N-acetylmuramate  (cytosol)
   Genes: WP_007792068.1

83. UDP-N-acetylmuramoyl-L-alanine synthetase, EC 6.3.2.8
   L-Alanine + ATP + UDP-N-acetylmuramate => ADP + H+ + Phosphate + UDP-N-acetylmuramoyl-L-alanine  (cytosol)
   Genes: murC [WP_040545362_1]

84. UDP-N-acetylmuramoyl-L-alanyl-D-glutamate synthetase, EC 6.3.2.9
   ATP + D-Glutamate + UDP-N-acetylmuramoyl-L-alanine => ADP + H+ + Phosphate + UDP-N-acetylmuramoyl-L-alanyl-D-glutamate  (cytosol)
   Genes: WP_007799166.1

85. UDP-N-acetylmuramoyl-L-alanyl-D-glutamyl-meso-2,6-diaminopimelate synthetase, EC 6.3.2.13
   Meso-2,6-Diaminoheptanedioate + ATP + UDP-N-acetylmuramoyl-L-alanyl-D-glutamate => ADP + H+ + Phosphate + UDP-N-acetylmuramoyl-L-alanyl-D-gamma-glutamyl-meso-2,6-diaminopimelate  (cytosol)
   Genes: WP_007799161.1

86. UTP-glucose-1-phosphate uridylyltransferase (irreversible), EC 2.7.7.9
   D-Glucose 1-phosphate + H+ + UTP => Diphosphate + UDPglucose  (cytosol)
   Genes: galU [WP_007796139_1]

87. Glutamine-fructose-6-phosphate transaminase, EC 2.6.1.16
   D-Fructose 6-phosphate + L-Glutamine => D-Glucosamine 6-phosphate + L-Glutamate  (cytosol)
   Genes: WP_007799578.1

88. Phosphoglucosamine mutase, EC 5.4.2.10
   D-Glucosamine 1-phosphate <=> D-Glucosamine 6-phosphate  (cytosol)
   Genes: glmM [WP_007798289_1]

89. Glutamate racemase, EC 5.1.1.3
   D-Glutamate <=> L-Glutamate  (cytosol)
   Genes: murI [WP_007799657_1]

90. Murein D,D-carboxypeptidase (murein5px4p) (periplasm), EC 3.4.16.4
   H2O + Two disacharide linked murein units, pentapeptide crosslinked tetrapeptide (A2pm->D-ala) (middle of chain) => D-Alanine + Two disacharide linked murein units, tetrapeptide corsslinked tetrapeptide (A2pm->D-ala) (middle of chain)  (extracellular space)
   Genes: WP_007793613.1

91. Murein D,D-carboxypeptidase (murein5px4px4p) (periplasm), EC 3.4.16.4
   H2O + Three disacharide linked murein units (pentapeptide crosslinked tetrapeptide (A2pm->D-ala) tetrapeptide corsslinked tetrapeptide (A2pm->D-ala)) (middle of chain) => D-Alanine + Three disacharide linked murein units (tetrapeptide crosslinked tetrapeptide (A2pm->D-ala) & tetrapeptide corsslinked tetrapeptide (A2pm->D-ala)) (middle of chain)  (extracellular space)
   Genes: WP_007793613.1

92. Murein D,D-carboxypeptidase (murein5p5p) (periplasm), EC 3.4.16.4
   H2O + Two linked disacharide pentapeptide murein units (uncrosslinked, middle of chain) => D-Alanine + Two linked disacharide pentapeptide and tetrapeptide murein units (uncrosslinked, middle of chain)  (extracellular space)
   Genes: WP_007793613.1

93. Murein D,D-carboxypeptidase (murein5p4p) (periplasm), EC 3.4.16.4
   H2O + Two linked disacharide pentapeptide and tetrapeptide murein units (uncrosslinked, middle of chain) => D-Alanine + Two linked disacharide tetrapeptide murein units (uncrosslinked, middle of chain)  (extracellular space)
   Genes: WP_007793613.1

94. Murein D,D-carboxypeptidase (murein5p3p) (periplasm), EC 3.4.16.4
   H2O + Two linked disacharide pentapeptide and tripeptide murein units (uncrosslinked, middle of chain) => D-Alanine + Two linked disacharide tetrapeptide and tripeptide murein units (uncrosslinked, middle of chain)  (extracellular space)
   Genes: WP_007793613.1

95. Myo-inositol 1-phosphatase, EC 3.1.3.25
   H2O + 1D-myo-Inositol 1-phosphate => Myo-Inositol + Phosphate  (cytosol)
   Genes: WP_007792249.1 or JF542_RS20310 [WP_007798052_1] or WP_040544697.1

96. DTDP-4-dehydrorhamnose reductase, EC 1.1.1.133
   DTDP-4-dehydro-6-deoxy-L-mannose + H+ + Nicotinamide adenine dinucleotide phosphate - reduced => DTDP-L-rhamnose + Nicotinamide adenine dinucleotide phosphate  (cytosol)
   Genes: WP_007795426.1

97. Undecaprenyl-diphosphatase
   H2O + Undecaprenyl diphosphate => H+ + Phosphate + Undecaprenyl phosphate  (cytosol)
   Genes: WP_007794662.1 or WP_007796776.1

98. Undecaprenyl-diphosphatase (periplasm)
   H2O + Undecaprenyl diphosphate => H+ + Phosphate + Undecaprenyl phosphate  (extracellular space)
   Genes: WP_007794662.1

99. GDP-mannose phyrophosphatase, EC 3.6.1.21
   GDP-D-mannose + H2O => GMP + 2 H+ + D-Mannose 1-phosphate  (cytosol)

100. Mannose-1-phosphate guanylyltransferase (GDP), EC 2.7.7.22
   GDP + H+ + D-Mannose 1-phosphate => GDP-D-mannose + Phosphate  (cytosol)
   Genes: WP_007802593.1 or WP_007803829.1